# Protein homeostasis > protein quality control > ER Quality Control (ERQC) machinery

Organism: Solanum tuberosum
Source: MapMan bin assignment (PLAZA 5.0)

Protein homeostasis > protein quality control > ER Quality Control (ERQC) machinery > calnexin/calreticulin chaperone system (5):
- LOC102606145 (calreticulin-3-like)
- LOC102581294 (calreticulin-3-like)
- LOC102601553 (calnexin homolog 1)
- PGSC0003DMG400016278
- PGSC0003DMG400002776

Protein homeostasis > protein quality control > ER Quality Control (ERQC) machinery > BiP chaperone system (10):
- PGSC0003DMG400001752
- LOC102601134 (heat shock 70 kDa protein 15-like)
- LOC102604222 (heat shock 70 kDa protein 17)
- LOC102587788 (hsp70 nucleotide exchange factor FES1-like)
- LOC102600791 (heat shock 70 kDa protein 15-like)
- LOC102605081 (dnaJ protein ERDJ3B)
- LOC102579268 (dnaJ protein ERDJ3A)
- LOC102583196 (chaperone protein dnaJ 50)
- LOC102598230 (stromal cell-derived factor 2-like protein)
- LOC102596597 (hsp70 nucleotide exchange factor FES1-like)

Identifier: 19.1.1
Parent bin: Protein homeostasis > protein quality control
Child terms with annotated genes: Protein homeostasis > protein quality control > ER Quality Control (ERQC) machinery > calnexin/calreticulin chaperone system (5); Protein homeostasis > protein quality control > ER Quality Control (ERQC) machinery > BiP chaperone system (10)
